# Nitrogen metabolism - Alnus glutinosa (common alder)
KEGG pathway aglu00910
Organism: Alnus glutinosa (common alder) (Eukaryotes > Plants > Eudicots > Birch family)
Derived from the reference map by orthology, which does not show that the pathway is active here.
Class: Metabolism > Energy metabolism

The biological process of the nitrogen cycle is a complex interplay among different microorganisms catalyzing different reactions, where nitrogen is found in various oxidation states ranging from +5 in nitrate to -3 in ammonia. The core nitrogen cycle involves four reduction pathways and two oxidation pathways. Nitrogen fixation is the process of reducing atmospheric molecular nitrogen to ammonia, a biologically useful reduced form incorporated into amino acids and other vital compounds. The ability of fixing atmospheric nitrogen by the nitrogenase enzyme complex is present in restricted prokaryotes (diazotrophs). The other reduction pathways are assimilatory nitrate reduction and dissimilatory nitrate reduction both for conversion to ammonia, and denitrification. Denitrification is a respiration in which nitrate or nitrite is reduced as a terminal electron acceptor under low oxygen or anoxic conditions, producing gaseous nitrogen compounds (N2, NO and N2O) to the atmosphere. The two oxidation pathways are nitrification and anaerobic ammonium oxidation (anammox). Nitrification is the oxidation of ammonia (NH3) with oxygen into nitrite followed by the oxidation of nitrite into nitrate. The first step is performed by ammonia-oxidizing microorganisms (e.g., Nitrosomonas and Nitrosococcus) and the second step by nitrite-oxidizing microorganisms (e.g., Nitrobacter). Anammox is a biochemical process of oxidizing ammonium (NH4+) into dinitrogen gas (N2) using nitrite as an electron acceptor. It occurs in the anammoxosome, a membrane bound compartment inside the cytoplasm, of anammox bacteria (e.g., Planctomycetes).

Assimilatory nitrate reduction, nitrate => ammonia (module M00531, complete in this genome)
(1) Nitrate => Nitrite. Nitrite + NAD+ + H2O <=> Nitrate + NADH + H+ (R00794, EC 1.7.1.1, 1.7.1.2). Catalysed by nitrate reductase (NAD(P)H): 133854205. Alternatively: Nitrite + NADP+ + H2O <=> Nitrate + NADPH + H+ (R00796, EC 1.7.1.2, 1.7.1.3). Catalysed by nitrate reductase (NAD(P)H): 133854205.
(2) Nitrite => Ammonia. Ammonia + 2 H2O + 6 Oxidized ferredoxin <=> Nitrite + 6 Reduced ferredoxin + 6 H+ (R00790, EC 1.7.7.1). Catalysed by ferredoxin-nitrite reductase: 133881510.

Further reactions
* Ammonia => L-Glutamine. ATP + L-Glutamate + Ammonia <=> ADP + Orthophosphate + L-Glutamine (R00253, EC 6.3.1.2). Catalysed by glutamine synthetase: 133859425, 133865985, 133870871, 133881819.
* L-Glutamine => L-Glutamate. 2 L-Glutamate + 2 Oxidized ferredoxin <=> L-Glutamine + 2-Oxoglutarate + 2 Reduced ferredoxin + 2 H+ (R00021, EC 1.4.7.1). Catalysed by glutamate synthase (ferredoxin): 133874360.
* L-Glutamate <=> Ammonia. L-Glutamate + NAD+ + H2O <=> 2-Oxoglutarate + Ammonia + NADH + H+ (R00243, EC 1.4.1.3). Catalysed by glutamate dehydrogenase (NAD(P)+): 133871026, 133873144.
* L-Glutamate <=> Ammonia. L-Glutamate + NADP+ + H2O <=> 2-Oxoglutarate + Ammonia + NADPH + H+ (R00248, EC 1.4.1.3, 1.4.1.4). Catalysed by glutamate dehydrogenase (NAD(P)+): 133871026, 133873144; glutamate dehydrogenase (NADP+): 133863054.
* L-Glutamine => L-Glutamate. 2 L-Glutamate + NAD+ <=> L-Glutamine + 2-Oxoglutarate + NADH + H+ (R00093, EC 1.4.1.14). Catalysed by glutamate synthase (NADH): 133857515.
* CO2 => HCO3-. HCO3- + H+ <=> CO2 + H2O (R10092, EC 4.2.1.1). Catalysed by carbonic anhydrase: 133859843, 133866607, 133871763, 133875324, 133875622, 133881004; carbonic anhydrase: 133854840, 133854875, 133857772, 133872385, 133872418, 133874045, 133874204, 133877781, 133877782, 133878302, 133878453.
* HCO3- + Cyanate => Carbamate. Cyanate + H+ + HCO3- <=> CO2 + Carbamate (R03546, EC 4.2.1.104). Catalysed by cyanate lyase: 133873502.
* Formamide => Ammonia + Formate. Formamide + H2O <=> Formate + Ammonia (R00524, EC 3.5.1.49). Catalysed by formamidase: 133862688.

Other genes on the map
* 133859873: high affinity nitrate transporter 2.7 [K02575]
* 133866222: high affinity nitrate transporter 2.5 [K02575]
* 133877699: high affinity nitrate transporter 2.4-like [K02575]

Modules complete in this genome
* Assimilatory nitrate reduction, nitrate => ammonia (M00531)
